Nucleotide interconversion in Paeniclostridium sordellii R28058
Subsystem of AGORA2 Paeniclostridium sordellii R28058, a genome-scale metabolic model of Paeniclostridium sordellii R28058, version 2.01. It holds 44 reactions and 33 genes.
Reactions are grouped by the subsystem they have in other AGORA2 strains.

1. 2,3-Cyclic UMP 3-nucleotidohydrolase, EC 3.1.4.16
   2,3-cyclic UMP(1-) + H2O -> 3-UMP(2-) + H+  (cytoplasm)
   Genes: Paeniclostridium_sordellii_R28058__.RAST.CDS.669 or Paeniclostridium_sordellii_R28058__.RAST.CDS.446 or Paeniclostridium_sordellii_R28058__.RAST.CDS.445

2. 2,3-Cyclic CMP 3-nucleotidohydrolase, EC 3.1.4.16
   2,3-Cyclic CMP + H2O -> 3-cmp + H+  (cytoplasm)
   Genes: Paeniclostridium_sordellii_R28058__.RAST.CDS.445 or Paeniclostridium_sordellii_R28058__.RAST.CDS.446 or Paeniclostridium_sordellii_R28058__.RAST.CDS.669

3. 2,3-Cyclic AMP 3-nucleotidohydrolase, EC 3.1.4.16
   2,3-Cyclic AMP + H2O -> 3-AMP(2-) + H+  (cytoplasm)
   Genes: Paeniclostridium_sordellii_R28058__.RAST.CDS.669 or Paeniclostridium_sordellii_R28058__.RAST.CDS.445 or Paeniclostridium_sordellii_R28058__.RAST.CDS.446

4. 2,3-Cyclic GMP 3-nucleotidohydrolase, EC 3.1.4.16
   2,3-Cyclic GMP + H2O -> 3-GMP + H+  (cytoplasm)
   Genes: Paeniclostridium_sordellii_R28058__.RAST.CDS.669 or Paeniclostridium_sordellii_R28058__.RAST.CDS.446 or Paeniclostridium_sordellii_R28058__.RAST.CDS.445

5. Adenylate Kinase, EC 2.7.4.3
   AMP + ATP <-> 2 ADP  (cytoplasm)
   Genes: Paeniclostridium_sordellii_R28058__.RAST.CDS.2434

6. adenylate kinase (Inorganic triphosphate), EC 2.7.4.3
   AMP + triphosphate(5-) <-> ADP + Diphosphate  (cytoplasm)
   Genes: Paeniclostridium_sordellii_R28058__.RAST.CDS.2434

7. ADPribose Diphosphatase, EC 3.6.1.13
   ADPribose + H2O -> AMP + 2 H+ + alpha-D-Ribose 5-phosphate  (cytoplasm)
   Genes: Paeniclostridium_sordellii_R28058__.RAST.CDS.239 or Paeniclostridium_sordellii_R28058__.RAST.CDS.2608

8. Adenylosuccinate Synthase, EC 6.3.4.4
   L-aspartate + GTP + IMP -> N6-(1,2-Dicarboxyethyl)-AMP + GDP + 2 H+ + phosphate  (cytoplasm)
   Genes: Paeniclostridium_sordellii_R28058__.RAST.CDS.3358

9. 3, 5-Bisphosphate Nucleotidase, EC 3.1.3.7, 3.1.3.97
   H2O + adenosine 3,5-bismonophosphate(4-) -> AMP + phosphate  (cytoplasm)

10. ATPcytidine 5-Phosphotransferase, EC 2.7.1.213, 2.7.1.48
   ATP + Cytidine -> ADP + CMP + H+  (cytoplasm)
   Genes: Paeniclostridium_sordellii_R28058__.RAST.CDS.2599 or Paeniclostridium_sordellii_R28058__.RAST.CDS.3041

11. cytidine kinase (GTP), EC 2.7.1.213, 2.7.1.48
   Cytidine + GTP -> CMP + GDP + H+  (cytoplasm)
   Genes: Paeniclostridium_sordellii_R28058__.RAST.CDS.2599 or Paeniclostridium_sordellii_R28058__.RAST.CDS.3041

12. ITPcytidine 5-phosphotransferase, EC 2.7.4.14
   Cytidine + ITP(3-) -> CMP + H+ + IDP(3-)  (cytoplasm)
   Genes: Paeniclostridium_sordellii_R28058__.RAST.CDS.1477

13. Cytidylate Kinase (CMP), EC 2.7.4.14, 2.7.4.25
   ATP + CMP <-> ADP + CDP  (cytoplasm)
   Genes: Paeniclostridium_sordellii_R28058__.RAST.CDS.1477

14. Nucleoside-Diphosphate Kinase (ATP:CDP), EC 2.7.4.6
   ATP + CDP <-> ADP + CTP  (cytoplasm)

15. ribonucleoside-triphosphate reductase (CTP), EC 1.17.4.2
   CTP + Reduced thioredoxin -> dCTP + H2O + Oxidized thioredoxin  (cytoplasm)
   Genes: Paeniclostridium_sordellii_R28058__.RAST.CDS.2801 or Paeniclostridium_sordellii_R28058__.RAST.CDS.2513

16. Ribonucleoside-Diphosphate Reductase (CDP), EC 1.17.4.1
   CDP + Reduced thioredoxin -> dCDP + H2O + Oxidized thioredoxin  (cytoplasm)
   Genes: Paeniclostridium_sordellii_R28058__.RAST.CDS.1484 and Paeniclostridium_sordellii_R28058__.RAST.CDS.1485 and unknown gene

17. Cytidylate Kinase (dCMP), EC 2.7.4.13, 2.7.4.14, 2.7.4.25
   ATP + dCMP <-> ADP + dCDP  (cytoplasm)
   Genes: Paeniclostridium_sordellii_R28058__.RAST.CDS.1477

18. Deoxyadenosine Deaminase, EC 3.5.4.4
   2-deoxyadenosine + H2O + H+ -> Deoxyinosine + Ammonium  (cytoplasm)
   Genes: Paeniclostridium_sordellii_R28058__.RAST.CDS.1566 or Paeniclostridium_sordellii_R28058__.RAST.CDS.1046

19. Deoxyadenosine Kinase, EC 2.7.1.145, 2.7.1.74, 2.7.1.76
   ATP + 2-deoxyadenosine -> ADP + dAMP(2-) + H+  (cytoplasm)
   Genes: (Paeniclostridium_sordellii_R28058__.RAST.CDS.3218 or Paeniclostridium_sordellii_R28058__.RAST.CDS.3217) and (Paeniclostridium_sordellii_R28058__.RAST.CDS.3218 or Paeniclostridium_sordellii_R28058__.RAST.CDS.3217)

20. ATP:AMP Phosphotransferase Ec:2.7.4.11
   ATP + dAMP(2-) <-> ADP + dADP  (cytoplasm)
   Genes: Paeniclostridium_sordellii_R28058__.RAST.CDS.2434

21. guanylate kinase (GMPdATP), EC 2.7.4.8
   dATP + GMP <-> dADP + GDP  (cytoplasm)
   Genes: Paeniclostridium_sordellii_R28058__.RAST.CDS.2670

22. Deoxyuridine Kinase (ATP:Deoxyuridine), EC 2.7.1.145, 2.7.1.21
   ATP + Deoxyuridine -> ADP + dUMP + H+  (cytoplasm)
   Genes: Paeniclostridium_sordellii_R28058__.RAST.CDS.3458

23. Deoxyuridine Phosphorylase, EC 2.4.2.1, 2.4.2.2, 2.4.2.3, 2.4.2.4
   Deoxyuridine + phosphate <-> 2-Deoxy-D-ribose 1-phosphate + uracil  (cytoplasm)
   Genes: Paeniclostridium_sordellii_R28058__.RAST.CDS.1651 or Paeniclostridium_sordellii_R28058__.RAST.CDS.3074 or Paeniclostridium_sordellii_R28058__.RAST.CDS.2604 or Paeniclostridium_sordellii_R28058__.RAST.CDS.428 or Paeniclostridium_sordellii_R28058__.RAST.CDS.1453 or Paeniclostridium_sordellii_R28058__.RAST.CDS.2603 or Paeniclostridium_sordellii_R28058__.RAST.CDS.1653

24. IMP Dehydrogenase, EC 1.1.1.205
   H2O + IMP + NAD+ -> H+ + NADH + Xanthosine 5-phosphate  (cytoplasm)
   Genes: Paeniclostridium_sordellii_R28058__.RAST.CDS.3226 or Paeniclostridium_sordellii_R28058__.RAST.CDS.3477 or Paeniclostridium_sordellii_R28058__.RAST.CDS.908

25. GMP Synthase, EC 6.3.5.2
   ATP + L-glutamine + H2O + Xanthosine 5-phosphate -> AMP + L-glutamate + GMP + 2 H+ + Diphosphate  (cytoplasm)
   Genes: Paeniclostridium_sordellii_R28058__.RAST.CDS.3227

26. Guanylate Kinase (GMP:ATP), EC 2.7.4.8
   ATP + GMP <-> ADP + GDP  (cytoplasm)
   Genes: Paeniclostridium_sordellii_R28058__.RAST.CDS.2670

27. Nucleoside-Diphosphate Kinase (ATP:GDP), EC 2.7.4.6
   ATP + GDP <-> ADP + GTP  (cytoplasm)

28. Nucleoside-Diphosphate Kinase (ATP:UDP), EC 2.7.4.6
   ATP + UDP <-> ADP + UTP  (cytoplasm)

29. UTPcytidine 5-phosphotransferase, EC 2.7.1.48
   Cytidine + UTP -> CMP + H+ + UDP  (cytoplasm)
   Genes: Paeniclostridium_sordellii_R28058__.RAST.CDS.2599 or Paeniclostridium_sordellii_R28058__.RAST.CDS.3041

30. ribonucleoside-triphosphate reductase (UTP), EC 1.17.4.2
   Reduced thioredoxin + UTP -> dUTP + H2O + Oxidized thioredoxin  (cytoplasm)
   Genes: Paeniclostridium_sordellii_R28058__.RAST.CDS.2513 or Paeniclostridium_sordellii_R28058__.RAST.CDS.2801

31. Purine-Nucleoside Phosphorylase (Adenosine), EC 2.4.2.1
   Adenosine + phosphate <-> Adenine + alpha-D-Ribose 1-phosphate  (cytoplasm)
   Genes: Paeniclostridium_sordellii_R28058__.RAST.CDS.2604 or Paeniclostridium_sordellii_R28058__.RAST.CDS.1651 or Paeniclostridium_sordellii_R28058__.RAST.CDS.3074 or Paeniclostridium_sordellii_R28058__.RAST.CDS.1453 or Paeniclostridium_sordellii_R28058__.RAST.CDS.428

32. adenine deaminase, EC 3.5.4.2
   Adenine + H2O + H+ -> Hypoxanthine + Ammonium  (cytoplasm)
   Genes: Paeniclostridium_sordellii_R28058__.RAST.CDS.1842

33. Purine-Nucleoside Phosphorylase (Xanthosine), EC 2.4.2.-, 2.4.2.1
   phosphate + xanthosine <-> alpha-D-Ribose 1-phosphate + Xanthine  (cytoplasm)
   Genes: Paeniclostridium_sordellii_R28058__.RAST.CDS.1453 or Paeniclostridium_sordellii_R28058__.RAST.CDS.428 or Paeniclostridium_sordellii_R28058__.RAST.CDS.1651 or Paeniclostridium_sordellii_R28058__.RAST.CDS.3074 or Paeniclostridium_sordellii_R28058__.RAST.CDS.2604

34. Ribonucleoside-Diphosphate Reductase (ADP), EC 1.17.4.1
   ADP + Reduced thioredoxin -> dADP + H2O + Oxidized thioredoxin  (cytoplasm)
   Genes: unknown gene and Paeniclostridium_sordellii_R28058__.RAST.CDS.1484 and Paeniclostridium_sordellii_R28058__.RAST.CDS.1485

35. Ribonucleoside-Diphosphate Reductase (GDP), EC 1.17.4.1
   GDP + Reduced thioredoxin -> dGDP + H2O + Oxidized thioredoxin  (cytoplasm)
   Genes: unknown gene and Paeniclostridium_sordellii_R28058__.RAST.CDS.1484 and Paeniclostridium_sordellii_R28058__.RAST.CDS.1485

36. Deoxyguanylate Kinase (dGMP:ATP), EC 2.7.4.12, 2.7.4.13, 2.7.4.8
   ATP + dGMP <-> ADP + dGDP  (cytoplasm)
   Genes: Paeniclostridium_sordellii_R28058__.RAST.CDS.2670

37. Ribonucleoside-Diphosphate Reductase (UDP), EC 1.17.4.1
   Reduced thioredoxin + UDP -> dUDP + H2O + Oxidized thioredoxin  (cytoplasm)
   Genes: Paeniclostridium_sordellii_R28058__.RAST.CDS.1485 and Paeniclostridium_sordellii_R28058__.RAST.CDS.1484 and unknown gene

38. ribonucleoside-triphosphate reductase (ATP), EC 1.17.4.2
   ATP + Reduced thioredoxin -> dATP + H2O + Oxidized thioredoxin  (cytoplasm)
   Genes: Paeniclostridium_sordellii_R28058__.RAST.CDS.2513 or Paeniclostridium_sordellii_R28058__.RAST.CDS.2801

39. ribonucleoside-triphosphate reductase (GTP), EC 1.17.4.2
   GTP + Reduced thioredoxin -> dGTP + H2O + Oxidized thioredoxin  (cytoplasm)
   Genes: Paeniclostridium_sordellii_R28058__.RAST.CDS.2801 or Paeniclostridium_sordellii_R28058__.RAST.CDS.2513

40. Thymidine Kinase (ATP:Thymidine), EC 2.7.1.145, 2.7.1.21
   ATP + Thymidine -> ADP + dTMP + H+  (cytoplasm)
   Genes: Paeniclostridium_sordellii_R28058__.RAST.CDS.3458

41. DTMP Kinase, EC 2.7.4.12, 2.7.4.13, 2.7.4.9
   ATP + dTMP -> ADP + dTDP  (cytoplasm)
   Genes: Paeniclostridium_sordellii_R28058__.RAST.CDS.3399

42. Nucleoside-Diphosphate Kinase (ATP:dTDP), EC 2.7.4.6
   ATP + dTDP <-> ADP + dTTP  (cytoplasm)

43. UMP Kinase, EC 2.7.4.14, 2.7.4.22, 2.7.4.4
   ATP + UMP <-> ADP + UDP  (cytoplasm)

44. ATP:Deoxyguanosine 5-Phosphotransferase, EC 2.7.1.113
   ATP + Deoxyguanosine -> ADP + dGMP + H+  (cytoplasm)
   Genes: (Paeniclostridium_sordellii_R28058__.RAST.CDS.3218 or Paeniclostridium_sordellii_R28058__.RAST.CDS.3217) and (Paeniclostridium_sordellii_R28058__.RAST.CDS.3217 or Paeniclostridium_sordellii_R28058__.RAST.CDS.3218)